# alpha-Linolenic acid metabolism - Stutzerimonas kunmingensis
KEGG pathway pkg00592
Organism: Stutzerimonas kunmingensis (Prokaryotes > Bacteria > other Gammaproteobacteria > Stutzerimonas)
Genes are placed on KEGG's reference pathway by orthology. The organism may not use every step.
Class: Metabolism > Lipid metabolism

[Reactions]
* 3-Oxo-OPC8-CoA => OPC6-CoA. OPC6-CoA + Acetyl-CoA <=> CoA + 3-Oxo-OPC8-CoA (R07891, EC 2.3.1.16). Catalysed by acetyl-CoA acyltransferase: fadA (LW136_09850), LW136_14010.
* 3-Oxo-OPC6-CoA => OPC4-CoA. OPC4-CoA + Acetyl-CoA <=> CoA + 3-Oxo-OPC6-CoA (R07895, EC 2.3.1.16). Catalysed by acetyl-CoA acyltransferase: fadA, LW136_14010.
* 3-Oxo-OPC4-CoA => (+)-7-Isojasmonic acid CoA. (+)-7-Isojasmonic acid CoA + Acetyl-CoA <=> CoA + 3-Oxo-OPC4-CoA (R07899, EC 2.3.1.16). Catalysed by acetyl-CoA acyltransferase: fadA, LW136_14010.
